Organism: Serpentinimonas raichei. Proteins placed by automatic annotation (unreviewed entries).

Sub-pathway: glycine from L-serine
Step 1 of 1: glycine hydroxymethyltransferase (EC 2.1.2.1). Genes: glyA (SRAA_1572, A0A060NHN0)
  (6R)-5,10-methylene-5,6,7,8-tetrahydrofolate + glycine + H2O = (6S)-5,6,7,8-tetrahydrofolate + L-serine [RHEA:15481]

Pathway: glycine biosynthesis (amino-acid biosynthesis) in Serpentinimonas raichei.
